L-methionine biosynthesis via salvage pathway in Paenibacillus tyrphae

Class: Amino-acid biosynthesis. Proteins placed by automatic annotation (unreviewed entries).

Sub-pathway: S-methyl-5-thio-alpha-D-ribose 1-phosphate from S-methyl-5'-thioadenosine (hydrolase route)
Step 2 of 2: S-methyl-5-thioribose kinase (EC 2.7.1.100). Genes: mtnK (ET33_01970, A0A081P489)
  5-(methylsulfanyl)-D-ribose + ATP = 5-(methylsulfanyl)-alpha-D-ribose 1-phosphate + ADP + H(+) [RHEA:22312]

Sub-pathway: L-methionine from S-methyl-5-thio-alpha-D-ribose 1-phosphate
Step 1 of 6: S-methyl-5-thioribose-1-phosphate isomerase (EC 5.3.1.23). Genes: mtnA (ET33_01965, A0A081P488)
  5-(methylsulfanyl)-alpha-D-ribose 1-phosphate = 5-(methylsulfanyl)-D-ribulose 1-phosphate [RHEA:19989]
Step 2 of 6: methylthioribulose 1-phosphate dehydratase (EC 4.2.1.109). Genes: mtnB (ET33_25665, A0A081P992)
  5-(methylsulfanyl)-D-ribulose 1-phosphate = 5-methylsulfanyl-2,3-dioxopentyl phosphate + H2O [RHEA:15549]
Step 4 of 6: 2-hydroxy-3-keto-5-methylthiopentenyl-1-phosphate phosphatase (EC 3.1.3.87). Genes: mtnX (ET33_25670, A0A081P993)
  2-hydroxy-5-methylsulfanyl-3-oxopent-1-enyl phosphate + H2O = 1,2-dihydroxy-5-(methylsulfanyl)pent-1-en-3-one + phosphate [RHEA:14481]
Step 5 of 6: acireductone dioxygenase (Fe(2+)-requiring) (EC 1.13.11.54); acireductone dioxygenase (Ni(2+)-requiring) (EC 1.13.11.53). Genes: mtnD (ET33_08685, A0A081P0X9)
  1,2-dihydroxy-5-(methylsulfanyl)pent-1-en-3-one + O2 = 4-methylsulfanyl-2-oxobutanoate + formate + 2 H(+) [RHEA:24504]
  1,2-dihydroxy-5-(methylsulfanyl)pent-1-en-3-one + O2 = 3-(methylsulfanyl)propanoate + CO + formate + 2 H(+) [RHEA:14161]

Not placed at a step:
Other members. Genes: ET33_26300 (A0A081P9K3)
